Organism: Rickettsia monacensis. Proteins placed by automatic annotation (unreviewed entries).

Sub-pathway: CDP-diacylglycerol from sn-glycerol 3-phosphate
Step 3 of 3: phosphatidate cytidylyltransferase (EC 2.7.7.41). Genes: cdsA (RMONA_05155, A0A0B7J532)
  a 1,2-diacyl-sn-glycero-3-phosphate + CTP + H(+) = a CDP-1,2-diacyl-sn-glycerol + diphosphate [RHEA:16229]

Pathway: CDP-diacylglycerol biosynthesis (phospholipid metabolism) in Rickettsia monacensis.
